Organism: Neomicrococcus aestuarii B18, genome GCF_001887245.1 (Actinomycetota); 10 of 11 orthologous groups of one pathway present.

- IlvA, Threonine deaminase (COG1171; EC 4.3.1.19): BHE16_RS05255 (WP_084637085.1, 444 aa)
  L-threonine = 2-oxobutanoate + NH4(+)
- IlvB, Acetolactate synthase large subunit (COG0028; EC 2.2.1.6): BHE16_RS01420 (WP_071893374.1, 626 aa), BHE16_RS03130 (WP_071893658.1, 567 aa), BHE16_RS05690 (WP_071894067.1, 591 aa), BHE16_RS11005 (WP_071894885.1, 558 aa)
  2 pyruvate + H(+) = (2S)-2-acetolactate + CO2
- IlvH, Acetolactate synthase small subunit (COG0440; EC 2.2.1.6): BHE16_RS01425 (WP_071893375.1, 172 aa)
  2 pyruvate + H(+) = (2S)-2-acetolactate + CO2
- IlvC, Ketol-acid reductoisomerase (COG0059; EC 1.1.1.86): BHE16_RS01430 (WP_198154317.1, 341 aa)
  (1) (2R)-2,3-dihydroxy-3-methylbutanoate + NADP(+) = (2S)-2-acetolactate + NADPH + H(+). (2) (2R,3R)-2,3-dihydroxy-3-methylpentanoate + NADP(+) = (S)-2-ethyl-2-hydroxy-3-oxobutanoate + NADPH + H(+)
- IlvD, Dihydroxyacid dehydratase (COG0129; EC 4.2.1.9): BHE16_RS01415 (WP_071893373.1, 567 aa)
  (2R)-2,3-dihydroxy-3-methylbutanoate = 3-methyl-2-oxobutanoate + H2O
- LeuA, Isopropylmalate synthase (COG0119; EC 2.3.3.13): BHE16_RS02620 (WP_071893572.1, 582 aa), BHE16_RS09210 (WP_071894606.1, 353 aa)
  3-methyl-2-oxobutanoate + acetyl-CoA + H2O = (2S)-2-isopropylmalate + CoA + H(+)
- LeuC, 3-isopropylmalate dehydratase large subunit (COG0065; EC 4.2.1.33): BHE16_RS01535 (WP_071893391.1, 476 aa)
  (2R,3S)-3-isopropylmalate = (2S)-2-isopropylmalate
- LeuD, 3-isopropylmalate dehydratase small subunit (COG0066; EC 4.2.1.33): BHE16_RS01540 (WP_071893392.1, 199 aa)
  (2R,3S)-3-isopropylmalate = (2S)-2-isopropylmalate
- IlvE, Branched-chain amino acid aminotransferase (COG0115; EC 2.6.1.42): BHE16_RS01470 (WP_084637281.1, 363 aa), BHE16_RS10560 (WP_071894818.1, 296 aa)
  L-leucine + 2-oxoglutarate = 4-methyl-2-oxopentanoate + L-glutamate
- AspB, Alanine aminotransferase (COG0436; EC 2.6.1.2): BHE16_RS01595 (WP_071895104.1, 426 aa), BHE16_RS09030 (WP_071894578.1, 402 aa), BHE16_RS11425 (WP_198154269.1, 396 aa), BHE16_RS11870 (WP_071895024.1, 412 aa), BHE16_RS12000 (WP_071895049.1, 369 aa)
  L-alanine + 2-oxoglutarate = pyruvate + L-glutamate
Not found in this genome: TyrB (COG1448)

Pathway or system: Isoleucine, leucine, valine biosynthesis.
